A KEGG organism pathway
Organism: Sinocyclocheilus grahami (golden-line barbel) (Eukaryotes > Animals > Fishes > Cypriniformes)
Genes are placed on KEGG's reference pathway by orthology. The organism may not use every step.

Reaction sequence 1
1. Choline => Choline phosphate. ATP + Choline <=> ADP + Choline phosphate (R01021, EC 2.7.1.32). Catalysed by choline/ethanolamine kinase: chkb (107559534), 107577700, 107583738, 107596989.
2. Choline phosphate => CDP-choline. CTP + Choline phosphate <=> Diphosphate + CDP-choline (R01890, EC 2.7.7.15). Catalysed by choline-phosphate cytidylyltransferase: 107559373, pcyt1ab (107575479), 107586799, 107588763, 107590080, 107590340, pcyt1aa (107593771).
3. CDP-choline => Phosphatidylcholine. CDP-choline + 1,2-Diacyl-sn-glycerol <=> CMP + Phosphatidylcholine (R01321, EC 2.7.8.2). Catalysed by diacylglycerol cholinephosphotransferase: 107588513, chpt1 (107590206); choline/ethanolamine phosphotransferase: 107557199, cept1b (107572554), 107598985.

Reaction sequence 2
1. Phosphatidylethanolamine => Phosphatidyl-N-methylethanolamine. S-Adenosyl-L-methionine + Phosphatidylethanolamine <=> S-Adenosyl-L-homocysteine + Phosphatidyl-N-methylethanolamine (R02056, EC 2.1.1.17). Catalysed by phosphatidylethanolamine/phosphatidyl-N-methylethanolamine N-methyltransferase: pemt (107595637).
2. Phosphatidyl-N-methylethanolamine => Phosphatidyl-N-dimethylethanolamine. S-Adenosyl-L-methionine + Phosphatidyl-N-methylethanolamine <=> S-Adenosyl-L-homocysteine + Phosphatidyl-N-dimethylethanolamine (R03424, EC 2.1.1.71). Catalysed by phosphatidylethanolamine/phosphatidyl-N-methylethanolamine N-methyltransferase: pemt.
3. Phosphatidyl-N-dimethylethanolamine => Phosphatidylcholine. S-Adenosyl-L-methionine + Phosphatidyl-N-dimethylethanolamine <=> S-Adenosyl-L-homocysteine + Phosphatidylcholine (R01320, EC 2.1.1.71). Catalysed by phosphatidylethanolamine/phosphatidyl-N-methylethanolamine N-methyltransferase: pemt.

Reaction sequence 3
1. Ethanolamine => Ethanolamine phosphate. ATP + Ethanolamine <=> ADP + Ethanolamine phosphate (R01468, EC 2.7.1.82). Catalysed by ethanolamine kinase: 107570184, 107575656, 107581832, etnk2 (107582391), 107586976, 107590048; choline/ethanolamine kinase: chkb, 107577700, 107583738, 107596989.
2. Ethanolamine phosphate => CDP-ethanolamine. CTP + Ethanolamine phosphate <=> Diphosphate + CDP-ethanolamine (R02038, EC 2.7.7.14). Catalysed by ethanolamine-phosphate cytidylyltransferase: 107555076, 107586950, pcyt2 (107593040).
3. CDP-ethanolamine => Phosphatidylethanolamine. CDP-ethanolamine + 1,2-Diacyl-sn-glycerol <=> CMP + Phosphatidylethanolamine (R02057, EC 2.7.8.1). Catalysed by ethanolaminephosphotransferase: 107549067, selenoi (107571075); choline/ethanolamine phosphotransferase: 107557199, cept1b, 107598985.

Reaction sequence 4 (genes listed for only part of it)
1. Phosphatidate => CDP-diacylglycerol. CTP + Phosphatidate <=> Diphosphate + CDP-diacylglycerol (R01799, EC 2.7.7.41). Catalysed by phosphatidate cytidylyltransferase: 107557099, 107597267, 107599214, cds1 (107602031).
2. CDP-diacylglycerol => Phosphatidylserine. Reaction R01800. No gene is listed for this step.
3. Phosphatidylserine => Phosphatidylethanolamine. Phosphatidylserine <=> Phosphatidylethanolamine + CO2 (R02055, EC 4.1.1.65). Catalysed by phosphatidylserine decarboxylase: 107566904, pisd (107603197).

Further reactions
Choline => Acetylcholine. Acetyl-CoA + Choline <=> CoA + Acetylcholine (R01023, EC 2.3.1.6). Catalysed by choline O-acetyltransferase: 107569502, 107585314, chata (107588646).
Acetylcholine => Choline. Acetylcholine + H2O <=> Choline + Acetate (R01026, EC 3.1.1.7). Catalysed by acetylcholinesterase: 107555883, 107559644, 107561856, ache (107593784).
Choline phosphate => Choline. Choline phosphate + H2O <=> Choline + Orthophosphate (R06871, EC 3.1.3.75). Catalysed by phosphoethanolamine/phosphocholine phosphatase: 107576079, 107579193.
Phosphatidylcholine => Phosphatidate. Phosphatidylcholine + H2O <=> Phosphatidate + Choline (R01310, EC 3.1.4.4). Catalysed by phospholipase D1/2: 107550602, 107586035, pld1b (107586751), 107590246, 107596108, 107599219, 107600399; phospholipase D3/4: 107560172, pld3 (107575394), 107577468, 107602093.
Phosphatidate => 1,2-Diacyl-sn-glycerol. Phosphatidate + H2O <=> 1,2-Diacyl-sn-glycerol + Orthophosphate (R02239, EC 3.1.3.4). Catalysed by phospholipid phosphatase: 107558288, 107562545, 107569666, plpp1 (107571112), 107573347, plpp3 (107581462), 107586402, plpp2b (107593320), 107597805, 107599313, 107600189, ppap2d (107602726); phosphatidate phosphatase LPIN: 107554876, 107556641, 107582339, lpin2 (107584234), 107590921, lpin1b (107593263), 107594822; diacylglycerol diphosphate phosphatase / phosphatidate phosphatase: 107553701, 107562766, plpp4 (107564770), 107586127.
1,2-Diacyl-sn-glycerol => Phosphatidate. ATP + 1,2-Diacyl-sn-glycerol <=> ADP + Phosphatidate (R02240, EC 2.7.1.107). Catalysed by diacylglycerol kinase (ATP): 107549042, dgkh (107549907), 107551861, 107553311, 107554592, 107555039, 107555347, dgkab (107557545), 107559959, dgkza (107560113), 107561307, 107562901, 107569712, 107581052, 107584029, dgkb (107586980), 107587098, 107588135, dgke (107591925), 107594021, 107595737, dgkd (107600822).
Phosphatidylcholine => 1-Acyl-sn-glycero-3-phosphocholine. Phosphatidylcholine + H2O <=> 1-Acyl-sn-glycero-3-phosphocholine + Fatty acid (R01315, EC 3.1.1.4). Catalysed by secretory phospholipase A2: 107550943, 107550944, 107551354, 107554411, 107554412, 107557937, pla2g12a (107564125), pla2g12b (107564523), 107564700, 107568924, 107582608, 107588994, 107592754; phospholipase B1, membrane-associated: 107583542, 107583717; cytosolic phospholipase A2: 107553138, 107553151, 107553182, 107563421, 107563437, 107563438, 107583642, 107583702, 107589895, 107591457, 107591493, 107594671, pla2g4ab (107599091), pla2g4c (107599554); calcium-independent phospholipase A2: 107559554, 107602675; HRAS-like suppressor 3: 107550865, 107550891, 107577580, 107601479, 107601481.
1-Acyl-sn-glycero-3-phosphocholine => Phosphatidylcholine. Acyl-CoA + 1-Acyl-sn-glycero-3-phosphocholine <=> CoA + Phosphatidylcholine (R01318, EC 2.3.1.23). Catalysed by lysophosphatidylcholine acyltransferase / lyso-PAF acetyltransferase: 107548918, 107558632, 107563471, 107564669, lpcat1 (107584290), lpcat1 (107595607); lysophospholipid acyltransferase: lpcat4 (107574180); lysophospholipid acyltransferase 5: 107549488, 107598391.
Phosphatidylcholine => 2-Acyl-sn-glycero-3-phosphocholine. Phosphatidylcholine + H2O <=> 2-Acyl-sn-glycero-3-phosphocholine + Fatty acid (R01316, EC 3.1.1.32). Catalysed by HRAS-like suppressor 3: 107550865, 107550891, 107577580, 107601479, 107601481.
Phosphatidylcholine => 1-Acyl-sn-glycero-3-phosphocholine. Phosphatidylcholine + Sterol <=> 1-Acyl-sn-glycero-3-phosphocholine + Steryl ester (R02114, EC 2.3.1.43). Catalysed by lecithin-cholesterol acyltransferase: lcat (107572072).
1-Acyl-sn-glycero-3-phosphocholine => sn-Glycero-3-phosphocholine. 1-Acyl-sn-glycero-3-phosphocholine + H2O <=> sn-Glycero-3-phosphocholine + Fatty acid (R02746, EC 3.1.1.5). Catalysed by lysophospholipase III: pla2g15 (107572064), 107589172; phospholipase B1, membrane-associated: 107583542, 107583717; lysophospholipid hydrolase: pnpla6 (107567793), 107584611, 107595665, pnpla7b (107599921).
sn-Glycero-3-phosphocholine => sn-Glycerol 3-phosphate + Choline. sn-Glycero-3-phosphocholine + H2O <=> Choline + sn-Glycerol 3-phosphate (R01030, EC 3.1.4.2). Catalysed by glycerophosphocholine phosphodiesterase GPCPD1: gpcpd1 (107593247), 107600082; glycerophosphocholine phosphodiesterase: gdpd5b (107587594), 107589734.
sn-Glycerol 3-phosphate <=> Glycerone phosphate. sn-Glycerol 3-phosphate + NAD+ <=> Glycerone phosphate + NADH + H+ (R00842, EC 1.1.1.8). Catalysed by glycerol-3-phosphate dehydrogenase (NAD+): 107551192, 107552204, 107566434, 107566435, 107571627, 107575117, 107584903, 107600618.
Glycerone phosphate => Acylglycerone phosphate. Acyl-CoA + Glycerone phosphate <=> CoA + Acylglycerone phosphate (R01013, EC 2.3.1.42). Catalysed by glyceronephosphate O-acyltransferase: 107548421, 107550407, gnpat (107558761), gnpat2 (107593264).
1-Acyl-sn-glycerol 3-phosphate => Phosphatidate. Phosphatidate + CoA <=> 1-Acyl-sn-glycerol 3-phosphate + Acyl-CoA (R02241, EC 2.3.1.51). Catalysed by lysophosphatidate acyltransferase: agpat2 (107584579), 107585387; lysocardiolipin and lysophospholipid acyltransferase: lclat1 (107568033), 107601640; lysophospholipid acyltransferase 1/2: 107549076, 107553282, mboat2a (107563902), 107601827; lysophosphatidic acid acyltransferase / lysophosphatidylinositol acyltransferase: 107553196, agpat3 (107560981), 107602916, 107603003; lysophosphatidiate acyltransferase: 107564891, agpat5 (107568909).
sn-Glycerol 3-phosphate <=> Glycerone phosphate. sn-Glycerol 3-phosphate + FAD <=> Glycerone phosphate + FADH2 (R00848, EC 1.1.5.3). Catalysed by glycerol-3-phosphate dehydrogenase: 107584813.
sn-Glycerol 3-phosphate => 1-Acyl-sn-glycerol 3-phosphate. sn-Glycerol 3-phosphate + Acyl-CoA <=> 1-Acyl-sn-glycerol 3-phosphate + CoA (R00851, EC 2.3.1.15). Catalysed by glycerol-3-phosphate O-acyltransferase 1/2: gpat2 (107550920), 107566297, 107581571; glycerol-3-phosphate O-acyltransferase 3/4: 107548269, 107558124, 107565109, 107567651, 107583403, gpat3 (107589233), gpat3 (107591752), agpat9l (107594581).
CDP-glycerol => sn-Glycerol 3-phosphate. CDP-glycerol + H2O <=> CMP + sn-Glycerol 3-phosphate (R00855, EC 3.6.1.16). Catalysed by manganese-dependent ADP-ribose/CDP-alcohol diphosphatase: adprm (107556466).
Phosphatidylserine => 2-Acyl-sn-glycero-3-phosphoserine. Phosphatidylserine + H2O <=> 2-Acyl-sn-glycero-3-phosphoserine + Fatty acid (R04034, EC 3.1.1.111, 3.1.1.32). Catalysed by phosphatidylserine sn-1 acylhydrolase: 107569279, 107597373; HRAS-like suppressor 3: 107550865, 107550891, 107577580, 107601479, 107601481.
2-Acyl-sn-glycero-3-phosphocholine => sn-Glycero-3-phosphocholine. 2-Acyl-sn-glycero-3-phosphocholine + H2O <=> sn-Glycero-3-phosphocholine + Fatty acid (R02747, EC 3.1.1.5). Catalysed by lysophospholipase II: 107589496, 107591658; phospholipase B1, membrane-associated: 107583542, 107583717; lysophospholipid hydrolase: pnpla6, 107584611, 107595665, pnpla7b.
Phosphatidylethanolamine => Phosphatidate. Phosphatidylethanolamine + H2O <=> Ethanolamine + Phosphatidate (R02051, EC 3.1.4.4). Catalysed by phospholipase D1/2: 107550602, 107586035, pld1b, 107590246, 107596108, 107599219, 107600399; phospholipase D3/4: 107560172, pld3, 107577468, 107602093.
Phosphatidylethanolamine => Ethanolamine phosphate + 1,2-Diacyl-sn-glycerol. Phosphatidylethanolamine + H2O <=> 1,2-Diacyl-sn-glycerol + Ethanolamine phosphate (R02052, EC 3.1.4.62). Catalysed by sphingomyelin synthase / ceramide phosphoethanolamine synthase / phosphatidylethanolamine phospholipase C: 107553536, 107557355, 107564763, 107568955, 107568965, sgms2a (107583242), sgms1a (107583553), 107594470, sgms1b (107598611).
Ethanolamine phosphate => Acetaldehyde. Ethanolamine phosphate + H2O <=> Acetaldehyde + Ammonia + Orthophosphate (R00748, EC 4.2.3.2). Catalysed by ethanolamine-phosphate phospho-lyase: 107578034.
Ethanolamine phosphate => N-Methylethanolamine phosphate. S-Adenosyl-L-methionine + Ethanolamine phosphate <=> S-Adenosyl-L-homocysteine + N-Methylethanolamine phosphate (R02037, EC 2.1.1.103). Catalysed by phosphoethanolamine N-methyltransferase: 107552346, 107596343.
N-Methylethanolamine phosphate => Phosphodimethylethanolamine. S-Adenosyl-L-methionine + N-Methylethanolamine phosphate <=> S-Adenosyl-L-homocysteine + Phosphodimethylethanolamine (R06868, EC 2.1.1.103). Catalysed by phosphoethanolamine N-methyltransferase: 107552346, 107596343.
Phosphodimethylethanolamine => Choline phosphate. S-Adenosyl-L-methionine + Phosphodimethylethanolamine <=> S-Adenosyl-L-homocysteine + Choline phosphate (R06869, EC 2.1.1.103). Catalysed by phosphoethanolamine N-methyltransferase: 107552346, 107596343.
Ethanolamine phosphate => Ethanolamine. Ethanolamine phosphate + H2O <=> Ethanolamine + Orthophosphate (R06870, EC 3.1.3.75). Catalysed by phosphoethanolamine/phosphocholine phosphatase: 107576079, 107579193.
Phosphatidylethanolamine => 1-Acyl-sn-glycero-3-phosphoethanolamine. Phosphatidylethanolamine + H2O <=> 1-Acyl-sn-glycero-3-phosphoethanolamine + Fatty acid (R02053, EC 3.1.1.4). Catalysed by secretory phospholipase A2: 107550943, 107550944, 107551354, 107554411, 107554412, 107557937, pla2g12a, pla2g12b, 107564700, 107568924, 107582608, 107588994, 107592754; phospholipase B1, membrane-associated: 107583542, 107583717; cytosolic phospholipase A2: 107553138, 107553151, 107553182, 107563421, 107563437, 107563438, 107583642, 107583702, 107589895, 107591457, 107591493, 107594671, pla2g4ab, pla2g4c; calcium-independent phospholipase A2: 107559554, 107602675; HRAS-like suppressor 3: 107550865, 107550891, 107577580, 107601479, 107601481.
1-Acyl-sn-glycero-3-phosphoethanolamine => sn-Glycero-3-phosphoethanolamine. 1-Acyl-sn-glycero-3-phosphoethanolamine + H2O <=> Fatty acid + sn-Glycero-3-phosphoethanolamine (R03416, EC 3.1.1.5). Catalysed by phospholipase B1, membrane-associated: 107583542, 107583717; lysophospholipid hydrolase: pnpla6, 107584611, 107595665, pnpla7b.
sn-Glycero-3-phosphoethanolamine => Ethanolamine + sn-Glycerol 3-phosphate. sn-Glycero-3-phosphoethanolamine + H2O <=> Ethanolamine + sn-Glycerol 3-phosphate (R01470, EC 3.1.4.2). Catalysed by glycerophosphocholine phosphodiesterase GPCPD1: gpcpd1, 107600082; glycerophosphocholine phosphodiesterase: gdpd5b, 107589734.
1-Acyl-sn-glycero-3-phosphoethanolamine => Phosphatidylethanolamine. Phosphatidylethanolamine + CoA <=> 1-Acyl-sn-glycero-3-phosphoethanolamine + Acyl-CoA (R04480, EC 2.3.1.23). Catalysed by lysophospholipid acyltransferase: lpcat4; lysophospholipid acyltransferase 5: 107549488, 107598391; lysophospholipid acyltransferase 1/2: 107549076, 107553282, mboat2a, 107601827.
Phosphatidylethanolamine => 2-Acyl-sn-glycero-3-phosphoethanolamine. Phosphatidylethanolamine + H2O <=> 2-Acyl-sn-glycero-3-phosphoethanolamine + Fatty acid (R02054, EC 3.1.1.32). Catalysed by HRAS-like suppressor 3: 107550865, 107550891, 107577580, 107601479, 107601481.
2-Acyl-sn-glycero-3-phosphoethanolamine => sn-Glycero-3-phosphoethanolamine. 2-Acyl-sn-glycero-3-phosphoethanolamine + H2O <=> Fatty acid + sn-Glycero-3-phosphoethanolamine (R03417, EC 3.1.1.5). Catalysed by lysophospholipase II: 107589496, 107591658; phospholipase B1, membrane-associated: 107583542, 107583717; lysophospholipid hydrolase: pnpla6, 107584611, 107595665, pnpla7b.
Phosphatidylethanolamine => Phosphatidylserine. Phosphatidylethanolamine + L-Serine <=> Phosphatidylserine + Ethanolamine (R07376, EC 2.7.8.29). Catalysed by phosphatidylserine synthase 2: ptdss2 (107559963), 107573150.
CDP-diacylglycerol => Phosphatidylglycerophosphate. CDP-diacylglycerol + sn-Glycerol 3-phosphate <=> CMP + Phosphatidylglycerophosphate (R01801, EC 2.7.8.5). Catalysed by CDP-diacylglycerol---glycerol-3-phosphate 3-phosphatidyltransferase: pgs1 (107581649), 107601408.
CDP-diacylglycerol + Phosphatidylglycerol => Cardiolipin. Phosphatidylglycerol + CDP-diacylglycerol <=> Cardiolipin + CMP (R02030, EC 2.7.8.41). Catalysed by cardiolipin synthase (CMP-forming): crls1 (107594124).
Monolysocardiolipin => Cardiolipin. Acyl-CoA + Monolysocardiolipin <=> CoA + Cardiolipin (R09037, EC 2.3.1.-). Catalysed by lysocardiolipin and lysophospholipid acyltransferase: lclat1, 107601640.
CDP-diacylglycerol => 1-Phosphatidyl-D-myo-inositol. CDP-diacylglycerol + myo-Inositol <=> CMP + 1-Phosphatidyl-D-myo-inositol (R01802, EC 2.7.8.11). Catalysed by CDP-diacylglycerol--inositol 3-phosphatidyltransferase: 107582865, 107590790.
1-Acylglycerophosphoinositol => 1-Phosphatidyl-D-myo-inositol. Acyl-CoA + 1-Acylglycerophosphoinositol <=> CoA + 1-Phosphatidyl-D-myo-inositol (R09034, EC 2.3.1.-). Catalysed by lysocardiolipin and lysophospholipid acyltransferase: lclat1, 107601640; lysophospholipid acyltransferase 7: 107587783; lysophosphatidic acid acyltransferase / lysophosphatidylinositol acyltransferase: 107553196, agpat3, 107602916, 107603003.
1-Acyl-sn-glycero-3-phosphoserine => Phosphatidylserine. Acyl-CoA + 1-Acyl-sn-glycero-3-phosphoserine <=> CoA + Phosphatidylserine (R09035, EC 2.3.1.-). Catalysed by lysophospholipid acyltransferase: lpcat4; lysophospholipid acyltransferase 5: 107549488, 107598391; lysophospholipid acyltransferase 1/2: 107549076, 107553282, mboat2a, 107601827.
1-Acyl-sn-glycero-3-phosphoglycerol => Phosphatidylglycerol. Acyl-CoA + 1-Acyl-sn-glycero-3-phosphoglycerol <=> CoA + Phosphatidylglycerol (R09036, EC 2.3.1.-). Catalysed by lysophosphatidylcholine acyltransferase / lyso-PAF acetyltransferase: 107548918, 107558632, 107563471, 107564669, lpcat1; lysophospholipid acyltransferase: lpcat4; lysocardiolipin and lysophospholipid acyltransferase: lclat1, 107601640; lysophosphatidylglycerol acyltransferase 1: lpgat1 (107562316).

This pathway is Glycerophospholipid metabolism - Sinocyclocheilus grahami (golden-line barbel).
KEGG pathway sgh00564
Class: Metabolism > Lipid metabolism

Modules complete in this genome
Phosphatidylcholine (PC) biosynthesis, choline => PC (M00090)
Phosphatidylcholine (PC) biosynthesis, PE => PC (M00091)
Phosphatidylethanolamine (PE) biosynthesis, ethanolamine => PE (M00092)
